Starch and sucrose metabolism - Peribacillus muralis
KEGG pathway bmur00500
Organism: Peribacillus muralis (Prokaryotes > Bacteria > Bacilli > Peribacillus)
The steps and any description are KEGG's general ones. This genome's genes are matched to them by orthology.
Class: Metabolism > Carbohydrate metabolism

Glycogen biosynthesis, glucose-1P => glycogen/starch (module M00854, complete in this genome)
(1) D-Glucose 1-phosphate => UDP-glucose. UTP + D-Glucose 1-phosphate <=> Diphosphate + UDP-glucose (R00289, EC 2.7.7.9). Catalysed by UTP--glucose-1-phosphate uridylyltransferase: ABE28_015880, ABE28_020210.
(2) UDP-glucose => Amylose. UDP-glucose + Amylose <=> UDP + Amylose (R00292, EC 2.4.1.11). Catalysed by glycogen synthase: ABE28_022535.
(3) From the substrate of step 1: D-Glucose 1-phosphate => ADP-glucose. ATP + D-Glucose 1-phosphate <=> Diphosphate + ADP-glucose (R00948, EC 2.7.7.27). Catalysed by glucose-1-phosphate adenylyltransferase: ABE28_012010, ABE28_012015.
(4) ADP-glucose => Amylose. ADP-glucose + Amylose <=> ADP + Amylose (R02421, EC 2.4.1.21). Catalysed by starch synthase: ABE28_012005.
(5) Amylose <=> Starch (R02110, EC 2.4.1.18). Catalysed by 1,4-alpha-glucan branching enzyme: ABE28_012020.

Further reactions
Starch => D-Glucose 1-phosphate. Starch + Orthophosphate <=> Amylose + D-Glucose 1-phosphate (R02111, EC 2.4.1.1). Catalysed by pullulanase: ABE28_011865.
D-Glucose 1-phosphate <=> D-Glucose 6-phosphate (R08639, EC 5.4.2.2). Catalysed by phosphoglucomutase: ABE28_004855, ABE28_020215.
D-Glucose => D-Glucose 6-phosphate. ATP + D-Glucose <=> ADP + D-Glucose 6-phosphate (R00299, EC 2.7.1.2). Catalysed by glucokinase: ABE28_013600, ABE28_015185.
beta-D-Glucose 1-phosphate <=> D-Glucose 6-phosphate (R11310, EC 5.4.2.6). Catalysed by beta-phosphoglucomutase: ABE28_006480.
D-Glucose 6-phosphate <=> D-Fructose 6-phosphate (R00771, EC 5.3.1.9). Catalysed by glucose-6-phosphate isomerase: ABE28_021315.
alpha,alpha'-Trehalose 6-phosphate => D-Glucose + D-Glucose 6-phosphate. H2O + alpha,alpha'-Trehalose 6-phosphate <=> D-Glucose + D-Glucose 6-phosphate (R00837, EC 3.2.1.93). Catalysed by trehalose-6-phosphate hydrolase: ABE28_009865.
alpha,alpha-Trehalose => alpha,alpha'-Trehalose 6-phosphate. alpha,alpha-Trehalose + Protein N(pi)-phospho-L-histidine <=> alpha,alpha'-Trehalose 6-phosphate + Protein histidine (R02780, EC 2.7.1.201). Catalysed by sugar PTS system EIIA component: ABE28_018985; trehalose PTS system EIIBC or EIIBCA component: ABE28_009860.
Cellobiose => 6-Phospho-beta-D-glucosyl-(1,4)-D-glucose. Protein N(pi)-phospho-L-histidine + Cellobiose <=> Protein histidine + 6-Phospho-beta-D-glucosyl-(1,4)-D-glucose (R11172, EC 2.7.1.205). Catalysed by cellobiose PTS system EIIA component: celC (ABE28_008680), celC (ABE28_009750), ABE28_013675, ABE28_011575; cellobiose PTS system EIIB component: ABE28_008670, ABE28_009745, ABE28_013695, ABE28_011595; cellobiose PTS system EIIC component: ABE28_008675, ABE28_009730, ABE28_013690, ABE28_011590.
6-Phospho-beta-D-glucosyl-(1,4)-D-glucose => D-Glucose 6-phosphate + D-Glucose. 6-Phospho-beta-D-glucosyl-(1,4)-D-glucose + H2O <=> D-Glucose + D-Glucose 6-phosphate (R00839, EC 3.2.1.86). Catalysed by 6-phospho-beta-glucosidase: ABE28_008685, ABE28_013680, ABE28_011570; 6-phospho-beta-glucosidase: ABE28_011600, ABE28_004385, ABE28_023915.
Cellulose => Cellodextrin. Cellulose + H2O <=> Cellulose + Cellodextrin (R11307, EC 3.2.1.4). Catalysed by endoglucanase: ABE28_010285.
Cellodextrin <=> Cellobiose (R11308, EC 3.2.1.4). Catalysed by endoglucanase: ABE28_010285.
Starch <=> Dextrin + Maltose (R02112, EC 3.2.1.1, 3.2.1.133, 3.2.1.2). Catalysed by alpha-amylase: ABE28_023605; beta-amylase: ABE28_011720; cyclomaltodextrinase / maltogenic alpha-amylase / neopullulanase: ABE28_005930.
Maltose => D-Glucose. Maltose + H2O <=> 2 D-Glucose (R00028, EC 3.2.1.20). Catalysed by alpha-glucosidase: ABE28_005945.
Maltose => Maltose 6'-phosphate. Protein N(pi)-phospho-L-histidine + Maltose <=> Protein histidine + Maltose 6'-phosphate (R04111, EC 2.7.1.208). Catalysed by sugar PTS system EIIA component: ABE28_018985; maltose/glucose PTS system EIICB component: ABE28_019365.
Dextrin => D-Glucose. Dextrin + H2O <=> D-Glucose + Dextrin (R01791, EC 3.2.1.10). Catalysed by oligo-1,6-glucosidase: ABE28_021880.
Cyclomaltodextrin => Maltodextrin. Cyclomaltodextrin + H2O <=> Maltodextrin (R03122, EC 3.2.1.54). Catalysed by cyclomaltodextrinase / maltogenic alpha-amylase / neopullulanase: ABE28_005930.
Maltodextrin => Maltose. Maltodextrin + H2O <=> Maltose (R11262, EC 3.2.1.1, 3.2.1.133, 3.2.1.2). Catalysed by alpha-amylase: ABE28_023605; beta-amylase: ABE28_011720; cyclomaltodextrinase / maltogenic alpha-amylase / neopullulanase: ABE28_005930.
Sucrose => D-Glucose + D-Fructose. Sucrose + H2O <=> D-Fructose + D-Glucose (R00801, EC 3.2.1.10, 3.2.1.20, 3.2.1.26). Catalysed by oligo-1,6-glucosidase: ABE28_021880; alpha-glucosidase: ABE28_005945; beta-fructofuranosidase: ABE28_011620, ABE28_011645.
D-Fructose => D-Fructose 6-phosphate. ATP + D-Fructose <=> ADP + D-Fructose 6-phosphate (R00760, EC 2.7.1.4). Catalysed by fructokinase: ABE28_011640.
Sucrose => Sucrose 6-phosphate. Sucrose + Protein N(pi)-phospho-L-histidine <=> Sucrose 6-phosphate + Protein histidine (R00811, EC 2.7.1.211). Catalysed by sucrose PTS system EIIBCA or EIIBC component: ABE28_010820.
Sucrose 6-phosphate => D-Fructose + D-Glucose 6-phosphate. Sucrose 6-phosphate + H2O <=> D-Fructose + D-Glucose 6-phosphate (R03921, EC 3.2.1.26). Catalysed by beta-fructofuranosidase: ABE28_011620, ABE28_011645.
Isomaltose => D-Glucose. Isomaltose + H2O <=> alpha-D-Glucose + D-Glucose (R01718, EC 3.2.1.10). Catalysed by oligo-1,6-glucosidase: ABE28_021880.

Modules complete in this genome
Glycogen biosynthesis, glucose-1P => glycogen/starch (M00854)
